EMBL GEMs Chroogloeocystis siderophila 5 2 s c 1: Nitrogen metabolism
Organism: Chroogloeocystis siderophila 5 2 s c 1
15 reactions and 18 genes.
The model file names no subsystems; reactions are grouped by the subsystem or pathway that their identifiers have in BiGG, VMH, KEGG or MetaCyc, so a group may be only a fragment of its pathway.

reaction | equation | compartment | EC | gene rule | PMID
Allantoinase | Allantoin + H2O => Allantoate + H+ | cytosol | 3.5.2.5 | WP_073548844.1 or WP_073549943.1 | -
Cyanate aminohydrolase | Cyanate + 3 H+ + Bicarbonate => 2 CO2 + Ammonium | cytosol | 4.2.1.104 | WP_073549159.1 | -
L-glutamate ferredoxin oxidoreductase | 2-Oxoglutarate + L-Glutamine + 2 H+ + 2 Reduced ferredoxin => 2 L-Glutamate + 2 Oxidized ferredoxin | cytosol | 1.4.7.1 | WP_073550457.1 | -
GLYCL 2 | CO2 + 5,10-Methylenetetrahydrofolate + NADH + Ammonium => Glycine + NAD+ + 5,6,7,8-Tetrahydrofolate | cytosol | 2.1.2.10 | WP_073551195.1 | -
Nitrous oxide reductase (nadh) | H+ + Nitrous oxide + NADH => H2O + NAD+ + Nitrogen | cytosol | 1.7.99.6 | - | -
Nitrogenase | 16 ATP + 16 H2O + 4 Ferredoxin (reduced form 4:2) + Nitrogen => 16 ADP + 6 H+ + H2 + 2 Ammonium + 16 Phosphate + 4 Ferredoxin (oxidized form 4:2) | cytosol | - | WP_073548885.1 and WP_073548889.1 and WP_073548890.1 and WP_073548891.1 and WP_073548892.1 and WP_073548893.1 and WP_073548900.1 | -
Nitrate reductase (Ubiquinol-8) | Ubiquinol-8 [cytosol] + Nitrate [periplasm] => Ubiquinone-8 [cytosol] + H2O [periplasm] + Nitrite [periplasm] | several | - | - | -
Nitrite Reductase (Ubiquinole-8, periplasm) | 3 Ubiquinol-8 [cytosol] + 2 H+ [periplasm] + Nitrite [periplasm] => 3 Ubiquinone-8 [cytosol] + 2 H2O [periplasm] + Ammonium [periplasm] | several | - | - | -
Nitrite Reductase (Menaquinole-8, periplasm) | 3 Menaquinol 8 [cytosol] + 2 H+ [periplasm] + Nitrite [periplasm] => 3 Menaquinone 8 [cytosol] + 2 H2O [periplasm] + Ammonium [periplasm] | several | - | - | -
Nitric oxide dioxygenase | NADH + 2 Nitric oxide + 2 O2 => H+ + NAD+ + 2 Nitrate | cytosol | 1.14.12.17 | WP_073548133.1 or WP_073550311.1 | -
Ferredoxin-nitrate reductase | 2 H+ + Nitrate + 2 Reduced ferredoxin => H2O + Nitrite + 2 Oxidized ferredoxin | cytosol | 1.7.7.2 | WP_073550532.1 | -
Ferredoxin-Nitrite Reductase | 8 H+ + Nitrite + 6 Reduced ferredoxin => 2 H2O + Ammonium + 6 Oxidized ferredoxin | cytosol | 1.7.7.1 | WP_073550527.1 | -
Nitric oxide dioxygenase | NADPH + 2 Nitric oxide + 2 O2 => H+ + NADP+ + 2 Nitrate | cytosol | 1.14.12.17 | WP_073548133.1 or WP_073550311.1 | -
Nitric Oxide reductase (cytochrome b) periplasmic | Menaquinol 8 [cytosol] + 2 Nitric oxide [periplasm] => Menaquinone 8 [cytosol] + H2O [periplasm] + Nitrous oxide [periplasm] | several | - | WP_073549105.1 | -
Ureidoglycolate hydrolase | 2 H+ + H2O + (-)-Ureidoglycolate => CO2 + Glyoxylate + 2 Ammonium | cytosol | 3.5.3.19 | WP_073549129.1 | -

Genes: WP_073548844.1, WP_073549943.1, WP_073549159.1, WP_073550457.1, WP_073551195.1, WP_073550532.1, WP_073548885.1, WP_073548889.1, WP_073548890.1, WP_073548891.1, WP_073548892.1, WP_073548893.1, WP_073548900.1, WP_073548133.1, WP_073550311.1, WP_073550527.1, WP_073549105.1, WP_073549129.1